# External stimuli response > toxic compounds > arsenic > glutathione-mediated detoxification > class lambda glutathione S-transferase

Organism: Oryza sativa Japonica Group
Source: MapMan bin assignment (MapMan store resource 541)

Genes assigned to this bin (3):
- LOC_Os03g17460
- LOC4332456 (protein IN2-1 homolog A)
- LOC4332455 (protein IN2-1 homolog B-like)

Identifier: 26.7.2.3.2
Parent bin: External stimuli response > toxic compounds > arsenic > glutathione-mediated detoxification
